Ectoine biosynthesis in Streptomyces candidus

Class: Amine and polyamine biosynthesis. Proteins placed by automatic annotation (unreviewed entries).

Sub-pathway: L-ectoine from L-aspartate 4-semialdehyde
Step 1 of 3: diaminobutyrate--2-oxoglutarate transaminase (EC 2.6.1.76). Genes: HNQ79_005726 (A0A7X0LT92)
  L-2,4-diaminobutanoate + 2-oxoglutarate = L-aspartate 4-semialdehyde + L-glutamate [RHEA:11160]
Step 2 of 3: diaminobutyrate acetyltransferase (EC 2.3.1.178). Genes: ectA (HNQ79_005727, A0A7X0LSF8)
  L-2,4-diaminobutanoate + acetyl-CoA = (2S)-4-acetamido-2-aminobutanoate + CoA + H(+) [RHEA:16901]
Step 3 of 3: ectoine synthase (EC 4.2.1.108). Genes: ectC (HNQ79_005725, A0A7X0LS13), HNQ79_004533 (A0A7X0LS16)
  (2S)-4-acetamido-2-aminobutanoate = L-ectoine + H2O [RHEA:17281]
